Pathway: Inositol phosphate metabolism - Deinococcus puniceus
KEGG pathway dpu00562
Organism: Deinococcus puniceus (Prokaryotes > Bacteria > Deinococcota > Deinococcus)
The steps and any description are KEGG's general ones. This genome's genes are matched to them by orthology.
Class: Metabolism > Carbohydrate metabolism

Reactions
- 1D-myo-Inositol 3-phosphate => myo-Inositol. 1D-myo-Inositol 3-phosphate + H2O <=> myo-Inositol + Orthophosphate (R01187, EC 3.1.3.25). Catalysed by myo-inositol-1(or 4)-monophosphatase: SU48_07590.
- Inositol 1-phosphate => myo-Inositol. Inositol 1-phosphate + H2O <=> myo-Inositol + Orthophosphate (R01185, EC 3.1.3.25). Catalysed by myo-inositol-1(or 4)-monophosphatase: SU48_07590.
- Glycerone phosphate => D-Glyceraldehyde 3-phosphate. D-Glyceraldehyde 3-phosphate <=> Glycerone phosphate (R01015, EC 5.3.1.1). Catalysed by triosephosphate isomerase (TIM): SU48_07110.
- myo-Inositol 4-phosphate => myo-Inositol. myo-Inositol 4-phosphate + H2O <=> myo-Inositol + Orthophosphate (R01186, EC 3.1.3.25). Catalysed by myo-inositol-1(or 4)-monophosphatase: SU48_07590.
